A KEGG organism pathway
Organism: Enterococcus faecalis D32 (Prokaryotes > Bacteria > Bacilli > Enterococcus)
Projected from a reference pathway through KEGG orthologs, so not all of it need apply to this organism.

## Reactions
  UDP-N-acetyl-alpha-D-glucosamine => UDP-N-acetyl-3-(1-carboxyvinyl)-D-glucosamine. Phosphoenolpyruvate + UDP-N-acetyl-alpha-D-glucosamine <=> UDP-N-acetyl-3-(1-carboxyvinyl)-D-glucosamine + Orthophosphate (R00660, EC 2.5.1.7). Catalysed by UDP-N-acetylglucosamine 1-carboxyvinyltransferase: EFD32_0976, EFD32_2172.
  UDP-N-acetyl-3-(1-carboxyvinyl)-D-glucosamine => UDP-N-acetylmuramate. UDP-N-acetylmuramate + NAD+ <=> UDP-N-acetyl-3-(1-carboxyvinyl)-D-glucosamine + NADH + H+ (R03191, EC 1.3.1.98). Catalysed by UDP-N-acetylmuramate dehydrogenase: EFD32_2350.
  UDP-N-acetylmuramate => UDP-N-acetylmuramoyl-L-alanine. ATP + UDP-N-acetylmuramate + L-Alanine <=> ADP + Orthophosphate + UDP-N-acetylmuramoyl-L-alanine (R03193, EC 6.3.2.8). Catalysed by UDP-N-acetylmuramate--alanine ligase: EFD32_1570.
  UDP-N-acetylmuramoyl-L-alanine => UDP-N-acetylmuramoyl-L-alanyl-D-glutamate. ATP + UDP-N-acetylmuramoyl-L-alanine + D-Glutamate <=> ADP + Orthophosphate + UDP-N-acetylmuramoyl-L-alanyl-D-glutamate (R02783, EC 6.3.2.9). Catalysed by UDP-N-acetylmuramoylalanine--D-glutamate ligase: EFD32_0807.
  UDP-N-acetylmuramoyl-L-alanyl-D-glutamate => UDP-N-acetylmuramoyl-L-alanyl-gamma-D-glutamyl-L-lysine. ATP + UDP-N-acetylmuramoyl-L-alanyl-D-glutamate + L-Lysine <=> ADP + Orthophosphate + UDP-N-acetylmuramoyl-L-alanyl-gamma-D-glutamyl-L-lysine (R02786, EC 6.3.2.7). Catalysed by UDP-N-acetylmuramoyl-L-alanyl-D-glutamate-L-lysine ligase: EFD32_0482.
  UDP-N-acetylmuramoyl-L-alanyl-gamma-D-glutamyl-L-lysine + D-Alanyl-D-alanine => UDPMurNAc(oyl-L-Ala-D-gamma-Glu-L-Lys-D-Ala-D-Ala). ATP + UDP-N-acetylmuramoyl-L-alanyl-gamma-D-glutamyl-L-lysine + D-Alanyl-D-alanine <=> ADP + Orthophosphate + UDPMurNAc(oyl-L-Ala-D-gamma-Glu-L-Lys-D-Ala-D-Ala) (R04573, EC 6.3.2.10). Catalysed by UDP-N-acetylmuramoyl-tripeptide--D-alanyl-D-alanine ligase: EFD32_0659.
  UDPMurNAc(oyl-L-Ala-D-gamma-Glu-L-Lys-D-Ala-D-Ala) + di-trans,poly-cis-Undecaprenyl phosphate => MurAc(oyl-L-Ala-D-gamma-Glu-L-Lys-D-Ala-D-Ala)-diphospho-undecaprenol. UDPMurNAc(oyl-L-Ala-D-gamma-Glu-L-Lys-D-Ala-D-Ala) + di-trans,poly-cis-Undecaprenyl phosphate <=> UMP + MurAc(oyl-L-Ala-D-gamma-Glu-L-Lys-D-Ala-D-Ala)-diphospho-undecaprenol (R05629, EC 2.7.8.13). Catalysed by phospho-N-acetylmuramoyl-pentapeptide-transferase: EFD32_0806.
  MurAc(oyl-L-Ala-D-gamma-Glu-L-Lys-D-Ala-D-Ala)-diphospho-undecaprenol => Undecaprenyl-diphospho-N-acetylmuramoyl-(N-acetylglucosamine)-L-alanyl-gamma-D-glutamyl-L-lysyl-D-alanyl-D-alanine. MurAc(oyl-L-Ala-D-gamma-Glu-L-Lys-D-Ala-D-Ala)-diphospho-undecaprenol + UDP-N-acetyl-alpha-D-glucosamine <=> Undecaprenyl-diphospho-N-acetylmuramoyl-(N-acetylglucosamine)-L-alanyl-gamma-D-glutamyl-L-lysyl-D-alanyl-D-alanine + UDP (R05662, EC 2.4.1.227). Catalysed by UDP-N-acetylglucosamine--N-acetylmuramyl-(pentapeptide) pyrophosphoryl-undecaprenol N-acetylglucosamine transferase: EFD32_0808.
  Undecaprenyl-diphospho-N-acetylmuramoyl-(N-acetylglucosamine)-L-alanyl-gamma-D-glutamyl-L-lysyl-D-alanyl-D-alanine => Undecaprenyl-diphospho-N-acetylmuramoyl-(N-acetylglucosamine)-L-alanyl-D-isoglutaminyl-L-lysyl-D-alanyl-D-alanine. ATP + Undecaprenyl-diphospho-N-acetylmuramoyl-(N-acetylglucosamine)-L-alanyl-gamma-D-glutamyl-L-lysyl-D-alanyl-D-alanine + Ammonia <=> ADP + Orthophosphate + Undecaprenyl-diphospho-N-acetylmuramoyl-(N-acetylglucosamine)-L-alanyl-D-isoglutaminyl-L-lysyl-D-alanyl-D-alanine (R05030, EC 6.3.5.13). Catalysed by lipid II isoglutaminyl synthase (glutamine-hydrolysing): EFD32_2155; lipid II isoglutaminyl synthase (glutamine-hydrolysing): EFD32_2154.
  Undecaprenyl-diphospho-N-acetylmuramoyl-(N-acetylglucosamine)-L-alanyl-gamma-D-glutamyl-L-lysyl-D-alanyl-D-alanine => Undecaprenyl-diphospho-N-acetylmuramoyl-(N-acetylglucosamine)-L-alanyl-gamma-D-glutamyl-L-lysyl-(L-alanyl)-D-alanyl-D-alanine. L-Alanyl-tRNA + Undecaprenyl-diphospho-N-acetylmuramoyl-(N-acetylglucosamine)-L-alanyl-gamma-D-glutamyl-L-lysyl-D-alanyl-D-alanine <=> tRNA(Ala) + Undecaprenyl-diphospho-N-acetylmuramoyl-(N-acetylglucosamine)-L-alanyl-gamma-D-glutamyl-L-lysyl-(L-alanyl)-D-alanyl-D-alanine (R08779, EC 2.3.2.10). Catalysed by serine/alanine adding enzyme: murM (EFD32_2218).
  Undecaprenyl-diphospho-N-acetylmuramoyl-(N-acetylglucosamine)-L-alanyl-gamma-D-glutamyl-L-lysyl-(L-alanyl)-D-alanyl-D-alanine => Undecaprenyl-diphospho-N-acetylmuramoyl-(N-acetylglucosamine)-L-alanyl-gamma-D-glutamyl-L-lysyl-(L-alanyl-L-alanyl)-D-alanyl-D-alanine. L-Alanyl-tRNA + Undecaprenyl-diphospho-N-acetylmuramoyl-(N-acetylglucosamine)-L-alanyl-gamma-D-glutamyl-L-lysyl-(L-alanyl)-D-alanyl-D-alanine <=> tRNA(Ala) + Undecaprenyl-diphospho-N-acetylmuramoyl-(N-acetylglucosamine)-L-alanyl-gamma-D-glutamyl-L-lysyl-(L-alanyl-L-alanyl)-D-alanyl-D-alanine (R08780, EC 2.3.2.-). Catalysed by alanine adding enzyme: EFD32_1741.
  UDP-N-acetylmuramoyl-L-alanyl-D-glutamate => UDP-N-acetylmuramoyl-L-alanyl-gamma-D-glutamyl-meso-2,6-diaminopimelate. ATP + UDP-N-acetylmuramoyl-L-alanyl-D-glutamate + meso-2,6-Diaminoheptanedioate <=> ADP + Orthophosphate + UDP-N-acetylmuramoyl-L-alanyl-gamma-D-glutamyl-meso-2,6-diaminopimelate (R02788, EC 6.3.2.13). Catalysed by UDP-N-acetylmuramoyl-L-alanyl-D-glutamate--2,6-diaminopimelate ligase: EFD32_0482.
  UDP-N-acetylmuramoyl-L-alanyl-gamma-D-glutamyl-meso-2,6-diaminopimelate + D-Alanyl-D-alanine => UDP-N-acetylmuramoyl-L-alanyl-D-glutamyl-6-carboxy-L-lysyl-D-alanyl-D-alanine. ATP + UDP-N-acetylmuramoyl-L-alanyl-gamma-D-glutamyl-meso-2,6-diaminopimelate + D-Alanyl-D-alanine <=> ADP + Orthophosphate + UDP-N-acetylmuramoyl-L-alanyl-D-glutamyl-6-carboxy-L-lysyl-D-alanyl-D-alanine (R04617, EC 6.3.2.10). Catalysed by UDP-N-acetylmuramoyl-tripeptide--D-alanyl-D-alanine ligase: EFD32_0659.
  UDP-N-acetylmuramoyl-L-alanyl-D-glutamyl-6-carboxy-L-lysyl-D-alanyl-D-alanine + di-trans,poly-cis-Undecaprenyl phosphate => Undecaprenyl-diphospho-N-acetylmuramoyl-L-alanyl-D-glutamyl-meso-2,6-diaminopimeloyl-D-alanyl-D-alanine. UDP-N-acetylmuramoyl-L-alanyl-D-glutamyl-6-carboxy-L-lysyl-D-alanyl-D-alanine + di-trans,poly-cis-Undecaprenyl phosphate <=> UMP + Undecaprenyl-diphospho-N-acetylmuramoyl-L-alanyl-D-glutamyl-meso-2,6-diaminopimeloyl-D-alanyl-D-alanine (R05630, EC 2.7.8.13). Catalysed by phospho-N-acetylmuramoyl-pentapeptide-transferase: EFD32_0806.
  Undecaprenyl-diphospho-N-acetylmuramoyl-L-alanyl-D-glutamyl-meso-2,6-diaminopimeloyl-D-alanyl-D-alanine => Undecaprenyl-diphospho-N-acetylmuramoyl-(N-acetylglucosamine)-L-alanyl-D-glutamyl-meso-2,6-diaminopimeloyl-D-alanyl-D-alanine. Undecaprenyl-diphospho-N-acetylmuramoyl-L-alanyl-D-glutamyl-meso-2,6-diaminopimeloyl-D-alanyl-D-alanine + UDP-N-acetyl-alpha-D-glucosamine <=> Undecaprenyl-diphospho-N-acetylmuramoyl-(N-acetylglucosamine)-L-alanyl-D-glutamyl-meso-2,6-diaminopimeloyl-D-alanyl-D-alanine + UDP (R05032, EC 2.4.1.227). Catalysed by UDP-N-acetylglucosamine--N-acetylmuramyl-(pentapeptide) pyrophosphoryl-undecaprenol N-acetylglucosamine transferase: EFD32_0808.
  UDP-N-acetyl-3-(1-carboxyvinyl)-D-glucosamine => UDP-N-acetylmuramate. UDP-N-acetylmuramate + NADP+ <=> UDP-N-acetyl-3-(1-carboxyvinyl)-D-glucosamine + NADPH + H+ (R03192, EC 1.3.1.98). Catalysed by UDP-N-acetylmuramate dehydrogenase: EFD32_2350.
  D-Alanine <=> D-Alanyl-D-alanine. ATP + 2 D-Alanine <=> ADP + Orthophosphate + D-Alanyl-D-alanine (R01150, EC 6.3.2.4). Catalysed by D-alanine-D-alanine ligase: EFD32_0658.
  di-trans,poly-cis-Undecaprenol => di-trans,poly-cis-Undecaprenyl phosphate. ATP + di-trans,poly-cis-Undecaprenol <=> ADP + di-trans,poly-cis-Undecaprenyl phosphate (R05626, EC 2.7.1.66). Catalysed by undecaprenol kinase: EFD32_2029.
  trans,trans-Farnesyl diphosphate => di-trans,poly-cis-Undecaprenyl diphosphate. trans,trans-Farnesyl diphosphate + 8 Isopentenyl diphosphate <=> di-trans,poly-cis-Undecaprenyl diphosphate + 8 Diphosphate (R06447, EC 2.5.1.31). Catalysed by undecaprenyl diphosphate synthase: EFD32_2102.
  di-trans,poly-cis-Undecaprenyl diphosphate => di-trans,poly-cis-Undecaprenyl phosphate. di-trans,poly-cis-Undecaprenyl diphosphate + H2O <=> di-trans,poly-cis-Undecaprenyl phosphate + Orthophosphate (R05627, EC 3.6.1.27). Catalysed by undecaprenyl-diphosphatase: EFD32_2056; undecaprenyl-diphosphatase: EFD32_0607.

## Other genes on the map
  EFD32_0956: penicillin-binding protein 1A [K05366; EC 2.4.99.28, 3.4.16.4]
  EFD32_0499: penicillin-binding protein, 2A family protein [K12555; EC 2.4.99.28, 3.4.16.4]
  EFD32_2093: penicillin-binding protein 3 [K18149]
  EFD32_2462: D-alanyl-D-alanine carboxypeptidase [K07260; EC 3.4.17.14]
  EFD32_1472: multimodular transpeptidase-transglycosylase PBP 1B [K03693]
  EFD32_2459: penicillin binding protein, transpeptidase (2B) [K00687]
  EFD32_0805: penicillin binding protein transpeptidase domain protein [K12556]

Name of this pathway: Peptidoglycan biosynthesis - Enterococcus faecalis D32
KEGG pathway efd00550
Class: Metabolism > Glycan biosynthesis and metabolism
